# Rad51c
Organism: Mus musculus (translated from human by orthology)
Evidence: text mining, prediction, high-throughput screens or automatic expansion of pathway diagrams; not curated as such by hand
Identifier: Q924H5
Protein name: DNA repair protein RAD51 homolog 3

Text-mined or predicted regulation:
Myc (Myc proto-oncogene protein) induces transcription of Rad51c [ENCODE-proximal, ExTRI; PMID 20940401]
Transcription factors without a cited paper, each regulates transcription of Rad51c: Cebpa, E2f4, Foxa1, Gata2, Gata3, Stat1, Tfap2c, Tp53 [PAZAR, DoRothEA confidence D]; Ctcf [ENCODE-proximal, PAZAR, DoRothEA confidence D]; E2f1, E2f6 [ENCODE-proximal]; Etv6, Ncoa1, Nr5a2 [ReMap, DoRothEA confidence D]